Organism: Eudyptes filholi. Proteins placed by automatic annotation (unreviewed entries).

Member: phosphoenolpyruvate carboxykinase (GTP) (EC 4.1.1.32). Genes: PCK1 (FQV13_0009970, A0A8K0B9N1)
  oxaloacetate + GTP = phosphoenolpyruvate + GDP + CO2 [RHEA:10388]
  L-seryl-[protein] + GTP = O-phospho-L-seryl-[protein] + GDP + H(+) [RHEA:64020]
Member: fructose-bisphosphatase (EC 3.1.3.11). Genes: Fbp2 (FQV13_0010077, A0A8K0FFW0)
  beta-D-fructose 1,6-bisphosphate + H2O = beta-D-fructose 6-phosphate + phosphate [RHEA:11064]
Member: glucose-6-phosphatase (EC 3.1.3.9). Genes: G6pc2 (FQV13_0008998, A0A8K0BPR2), G6PC (FQV13_0007795, A0A8K0FIC7)
  D-glucose 6-phosphate + H2O = D-glucose + phosphate [RHEA:16689]
Member: triose-phosphate isomerase (EC 5.3.1.1); methylglyoxal synthase (EC 4.2.3.3). Genes: TPI1 (FQV13_0002531, A0A8K0FL88)
  D-glyceraldehyde 3-phosphate = dihydroxyacetone phosphate [RHEA:18585]
  dihydroxyacetone phosphate = methylglyoxal + phosphate [RHEA:17937]

Pathway: gluconeogenesis (carbohydrate biosynthesis) in Eudyptes filholi.
